cyclopropane fatty acid (CFA) biosynthesis in Paragemmobacter aquarius
Subsystem of Gemmobacter-aquarius (paromita98/RECONSTRUCTION-OF-GENOME-SCALE-METABOLIC-MODEL), a genome-scale metabolic model of Paragemmobacter aquarius. It holds 5 reactions and 1 gene.

1. S-Adenosyl-L-methionine:unsaturated-phospholipid methyltransferase (cyclizing), EC 2.1.1.79
   S-Adenosyl-L-methionine + Phospholipid olefinic fatty acid → H+ + S-Adenosyl-homocysteine + Phospholipid cyclopropane fatty acid  (cytosol)
   Genes: NZ_CP028918_1_1346270_1347514
   KEGG R03411; MetaNetX MNXR108154

2. cyclopropane fatty acid synthase (Phosphatidylethanolamine, n-C16:0), EC 2.1.1.79
   2 S-Adenosyl-L-methionine + phosphatidylethanolamine dihexadec-9enoyl → 3 H+ + 2 S-Adenosyl-homocysteine + cyclopropane phosphatidylethanolamine dihexadec-9,10-cyclo-anoyl  (cytosol)
   Genes: NZ_CP028918_1_1346270_1347514

3. cyclopropane fatty acid synthase (Phosphatidylglycerol, n-C16:0), EC 2.1.1.79
   2 S-Adenosyl-L-methionine + Phosphatidylglycerol dihexadec-9-enoyl → 2 H+ + 2 S-Adenosyl-homocysteine + cyclopropane phosphatidylglycerol dihexadec-9,10-cyclo-anoyl  (cytosol)
   Genes: NZ_CP028918_1_1346270_1347514

4. cyclopropane fatty acid synthase (Phosphatidylethanolamine, n-C18:0), EC 2.1.1.79
   2 S-Adenosyl-L-methionine + phosphatidylethanolamine dioctadec-11-enoyl → 3 H+ + 2 S-Adenosyl-homocysteine + cyclopropane phosphatidylethanolamine dioctadec-11,12-cyclo-anoyl  (cytosol)
   Genes: NZ_CP028918_1_1346270_1347514

5. cyclopropane fatty acid synthase (Phosphatidylglycerol, n-C18:0), EC 2.1.1.79
   2 S-Adenosyl-L-methionine + Phosphatidylglycerol dioctadec-11-enoyl → 2 H+ + 2 S-Adenosyl-homocysteine + cyclopropane phosphatidylglycerol dioctadec-11,12-cyclo-anoyl  (cytosol)
   Genes: NZ_CP028918_1_1346270_1347514